Organism: Homo sapiens
Evidence: text mining, prediction, high-throughput screens or automatic expansion of pathway diagrams; not curated as such by hand

Text-mined or predicted regulation:
1. Transcription factors without a cited paper, each regulates transcription of [this gene product]: CEBPA, E2F1, HNF4A, TFAP2C [PAZAR, DoRothEA confidence D]; CLOCK, NFE2L1, ZNF589, ZNF766 [ReMap, DoRothEA confidence D]

Intercellular roles and location: intracellular

Target: DRC1
Identifier: Q96MC2
Protein name: Dynein regulatory complex protein 1